Curtobacterium citreum A02
==========================

Carbohydrate-active enzymes of this genome, by CAZy family (locus or protein name [GenBank protein]).
Taxonomy ID: 2036
Lineage: cellular organisms; Bacteria; Bacillati; Actinomycetota; Actinomycetes; Micrococcales; Microbacteriaceae; Curtobacterium
Glycoside Hydrolases (GH) in 63 proteins; GlycosylTransferases (GT) in 58 proteins; Carbohydrate Esterases (CE) in 4 proteins; Carbohydrate-Binding Modules (CBM) in 10 proteins

GH1 (1): QPK07_02345 [WIJ47098.1]
GH2 (4): QPK07_14355 [WIJ44889.1]; QPK07_02275 [WIJ47097.1]; QPK07_06025 [WIJ46517.1]; QPK07_02495 [WIJ45853.1]
GH3 (2): QPK07_03680 (fragment) [WIJ47112.1]; QPK07_14135 [WIJ44853.1]
GH4 (1): QPK07_07900 [WIJ46874.1]
GH5 (1): QPK07_05140 [WIJ46352.1]
GH6 (2): QPK07_08325 [WIJ46951.1]; QPK07_05515 [WIJ46424.1]
GH8 (1): QPK07_04880 [WIJ46305.1]
GH10 (1): QPK07_13690 [WIJ44766.1]
GH13 (7): QPK07_08690 (TreS) [WIJ43850.1]; QPK07_09970 [WIJ44082.1]; QPK07_01775 [WIJ45719.1]; QPK07_04900 (TreY) [WIJ46309.1]; QPK07_12260 [WIJ44502.1]; QPK07_12415 [WIJ47053.1]; QPK07_09975 [WIJ44083.1]
GH15 (2): QPK07_01725 [WIJ45710.1]; QPK07_06760 [WIJ46659.1]
GH16 (2): QPK07_10355 [WIJ44152.1]; QPK07_07295 [WIJ46757.1]
GH18 (1): QPK07_05150 [WIJ46354.1]
GH18+CBM5+CBM5 (1): QPK07_06515 [WIJ46612.1]
GH26 (1): QPK07_07475 [WIJ46792.1]
GH29 (1): QPK07_14540 [WIJ44924.1]
GH35 (1): QPK07_12445 [WIJ44537.1]
GH36 (4): QPK07_12115 [WIJ44474.1]; QPK07_06020 [WIJ46516.1]; QPK07_01150 [WIJ45596.1]; QPK07_06055 [WIJ46523.1]
GH38 (3): QPK07_15105 [WIJ45031.1]; QPK07_07895 [WIJ46873.1]; QPK07_05145 [WIJ46353.1]
GH42 (3): QPK07_13930 [WIJ44812.1]; QPK07_01220 [WIJ45610.1]; QPK07_06015 [WIJ46515.1]
GH43 (1): QPK07_09715 [WIJ44034.1]
GH51 (1): QPK07_12480 [WIJ44541.1]
GH65 (1): QPK07_15995 [WIJ45202.1]
GH81 (1): QPK07_15860 [WIJ45175.1]
GH92 (1): QPK07_16110 [WIJ45225.1]
GH114 (1): QPK07_15820 [WIJ45167.1]
GH127 (2): QPK07_03440 [WIJ46030.1]; QPK07_12390 [WIJ44527.1]
GH176 (1): QPK07_01585 [WIJ45682.1]
GHnc (7): QPK07_11985 [WIJ44448.1]; QPK07_02060 [WIJ45774.1]; QPK07_15375 [WIJ45082.1]; QPK07_03595 (OpgC) [WIJ46058.1]; QPK07_09825 [WIJ44055.1]; QPK07_12790 [WIJ44600.1]; QPK07_10010 [WIJ44090.1]
GHnc+CBM50 (1): QPK07_01400 [WIJ45646.1]
GT2 (22): QPK07_15870 [WIJ45177.1]; QPK07_10365 [WIJ44154.1]; QPK07_10680 [WIJ44210.1]; QPK07_02755 [WIJ45901.1]; QPK07_10335 [WIJ44148.1]; QPK07_10700 [WIJ44214.1]; QPK07_07470 [WIJ46791.1]; QPK07_00680 [WIJ45503.1]; QPK07_04890 [WIJ46307.1]; QPK07_03490 [WIJ47110.1]; QPK07_06510 [WIJ46611.1]; QPK07_01595 [WIJ45684.1]; QPK07_13345 [WIJ44701.1]; QPK07_04615 [WIJ46256.1]; QPK07_03585 [WIJ46057.1]; QPK07_02785 [WIJ45907.1]; QPK07_03335 [WIJ47108.1]; QPK07_10370 [WIJ44155.1]; QPK07_10725 [WIJ44219.1]; QPK07_10755 [WIJ44225.1]; QPK07_04865 [WIJ46302.1]; QPK07_10340 [WIJ44149.1]
GT2+GTnc (1): QPK07_10705 [WIJ44215.1]
GT4 (11): QPK07_10720 [WIJ44218.1]; QPK07_08680 [WIJ47011.1]; QPK07_10945 [WIJ44262.1]; QPK07_08765 (GlgA) [WIJ43864.1]; QPK07_07040 [WIJ46710.1]; QPK07_06310 [WIJ46571.1]; QPK07_08235 [WIJ46934.1]; QPK07_10790 [WIJ44232.1]; QPK07_02425 [WIJ45840.1]; QPK07_13635 [WIJ44756.1]; QPK07_02415 [WIJ45838.1]
GT9 (3): QPK07_08245 [WIJ47005.1]; QPK07_08255 [WIJ46937.1]; QPK07_08215 [WIJ46931.1]
GT20 (1): QPK07_10465 (OtsA) [WIJ44170.1]
GT28 (1): QPK07_06650 [WIJ46637.1]
GT39 (1): QPK07_13125 [WIJ44658.1]
GT51 (3): QPK07_12530 [WIJ44551.1]; QPK07_11145 [WIJ44297.1]; QPK07_04720 [WIJ46274.1]
GT83 (1): QPK07_13045 [WIJ44643.1]
GT119 (2): QPK07_06645 (FtsW) [WIJ46636.1]; QPK07_00095 [WIJ45395.1]
GT133 (1): QPK07_02430 [WIJ45841.1]
GTnc (10): QPK07_08240 [WIJ46935.1]; QPK07_08200 [WIJ46928.1]; QPK07_02760 [WIJ45902.1]; QPK07_10730 [WIJ44220.1]; QPK07_10345 [WIJ44150.1]; QPK07_10750 [WIJ44224.1]; QPK07_02770 [WIJ45904.1]; QPK07_10640 [WIJ44203.1]; QPK07_04625 [WIJ46258.1]; QPK07_10780 [WIJ44230.1]
CE7 (1): QPK07_03715 [WIJ46081.1]
CE9 (2): QPK07_16180 [WIJ45239.1]; QPK07_15035 (NagA) [WIJ45017.1]
CE14 (1): QPK07_04015 (McA) [WIJ46139.1]
CBM35+GH39 (1): QPK07_03450 [WIJ46031.1]
CBM35+GH39+CBM35+CBM35 (1): QPK07_01145 [WIJ45595.1]
CBM48+GH13 (4): QPK07_09980 (GlgB) [WIJ44084.1]; QPK07_04895 (TreZ) [WIJ46308.1]; QPK07_04905 (GlgX) [WIJ46310.1]; QPK07_01205 (GlgX) [WIJ45607.1]
CBM50 (1): QPK07_05695 [WIJ46457.1]
CBM50+CBM50+CBM50+GH184 (1): QPK07_06585 [WIJ46625.1]